Secondary metabolism > phenolics > flavonoid biosynthesis > dihydroflavonols > flavanone 3-hydroxylase
Populus trichocarpa, MapMan bin assignment (PLAZA 5.0)

Identifier: 9.2.2.5.3
Parent bin: Secondary metabolism > phenolics > flavonoid biosynthesis > dihydroflavonols

Genes assigned to this bin (2):
- LOC18099194 (naringenin,2-oxoglutarate 3-dioxygenase)
- LOC18099191 (naringenin,2-oxoglutarate 3-dioxygenase)
